Pathway: Ribosome - Arachidicoccus terrestris
KEGG pathway atee03010
Organism: Arachidicoccus terrestris (Prokaryotes > Bacteria > Bacteroidota > Arachidicoccus)
The steps and any description are KEGG's general ones. This genome's genes are matched to them by orthology.
Class: Genetic Information Processing > Translation

## Genes
  K9M52_06720: 16S ribosomal RNA [K01977]
  K9M52_11830: 16S ribosomal RNA [K01977]
  K9M52_11875: 16S ribosomal RNA [K01977]
  K9M52_06705: 23S ribosomal RNA [K01980]
  K9M52_11845: 23S ribosomal RNA [K01980]
  K9M52_11890: 23S ribosomal RNA [K01980]
  rrf (K9M52_06700): 5S ribosomal RNA [K01985]
  rrf (K9M52_11850): 5S ribosomal RNA [K01985]
  rrf (K9M52_11895): 5S ribosomal RNA [K01985]
  rpsA (K9M52_14920): 30S ribosomal protein S1 [K02945]
  rpsB (K9M52_05900): 30S ribosomal protein S2 [K02967]
  rpsC (K9M52_10930): 30S ribosomal protein S3 [K02982]
  rpsD (K9M52_12410): 30S ribosomal protein S4 [K02986]
  rpsE (K9M52_10985): 30S ribosomal protein S5 [K02988]
  rpsF (K9M52_02625): 30S ribosomal protein S6 [K02990]
  rpsG (K9M52_01015): 30S ribosomal protein S7 [K02992]
  rpsH (K9M52_10970): 30S ribosomal protein S8 [K02994]
  rpsI (K9M52_05905): 30S ribosomal protein S9 [K02996]
  rpsJ (K9M52_10895): 30S ribosomal protein S10 [K02946]
  rpsK (K9M52_12405): 30S ribosomal protein S11 [K02948]
  rpsL (K9M52_01020): 30S ribosomal protein S12 [K02950]
  rpsM (K9M52_12400): 30S ribosomal protein S13 [K02952]
  rpsN (K9M52_10965): 30S ribosomal protein S14 [K02954]
  rpsO (K9M52_03325): 30S ribosomal protein S15 [K02956]
  rpsP (K9M52_04640): 30S ribosomal protein S16 [K02959]
  rpsQ (K9M52_10945): 30S ribosomal protein S17 [K02961]
  rpsR (K9M52_02620): 30S ribosomal protein S18 [K02963]
  rpsS (K9M52_10920): 30S ribosomal protein S19 [K02965]
  rpsT (K9M52_12800): 30S ribosomal protein S20 [K02968]
  rpsU (K9M52_17450): 30S ribosomal protein S21 [K02970]
  K9M52_04945: 30S ribosomal protein THX [K19033]
  rplA (K9M52_07645): 50S ribosomal protein L1 [K02863]
  rplB (K9M52_10915): 50S ribosomal protein L2 [K02886]
  rplC (K9M52_10900): 50S ribosomal protein L3 [K02906]
  rplD (K9M52_10905): 50S ribosomal protein L4 [K02926]
  rplE (K9M52_10960): 50S ribosomal protein L5 [K02931]
  rplF (K9M52_10975): 50S ribosomal protein L6 [K02933]
  rplI (K9M52_02615): 50S ribosomal protein L9 [K02939]
  rplJ (K9M52_07640): 50S ribosomal protein L10 [K02864]
  rplK (K9M52_07650): 50S ribosomal protein L11 [K02867]
  rplL (K9M52_07635): 50S ribosomal protein L7/L12 [K02935]
  rplM (K9M52_05910): 50S ribosomal protein L13 [K02871]
  rplN (K9M52_10950): 50S ribosomal protein L14 [K02874]
  rplO (K9M52_10995): 50S ribosomal protein L15 [K02876]
  rplP (K9M52_10935): 50S ribosomal protein L16 [K02878]
  rplQ (K9M52_12420): 50S ribosomal protein L17 [K02879]
  rplR (K9M52_10980): 50S ribosomal protein L18 [K02881]
  rplS (K9M52_08745): 50S ribosomal protein L19 [K02884]
  rplT (K9M52_14935): 50S ribosomal protein L20 [K02887]
  rplU (K9M52_06680): 50S ribosomal protein L21 [K02888]
  rplV (K9M52_10925): 50S ribosomal protein L22 [K02890]
  rplW (K9M52_10910): 50S ribosomal protein L23 [K02892]
  rplX (K9M52_10955): 50S ribosomal protein L24 [K02895]
  K9M52_05685: 50S ribosomal protein L25 [K02897]
  rpmA (K9M52_06685): 50S ribosomal protein L27 [K02899]
  rpmB (K9M52_05750): 50S ribosomal protein L28 [K02902]
  rpmC (K9M52_10940): 50S ribosomal protein L29 [K02904]
  rpmD (K9M52_10990): 50S ribosomal protein L30 [K02907]
  K9M52_16005: type B 50S ribosomal protein L31 [K02909]
  rpmF (K9M52_05595): 50S ribosomal protein L32 [K02911]
  rpmG (K9M52_05745): 50S ribosomal protein L33 [K02913]
  rpmH (K9M52_02790): 50S ribosomal protein L34 [K02914]
  rpmI (K9M52_14940): 50S ribosomal protein L35 [K02916]
  ykgO (K9M52_12395): type B 50S ribosomal protein L36 [K02919]
